Organism: Allocoleopsis franciscana PCC 7113. Proteins placed by automatic annotation (unreviewed entries).

Sub-pathway: (S)-dihydroorotate from bicarbonate
Step 1 of 3: carbamoyl-phosphate synthase (glutamine-hydrolyzing) (EC 6.3.5.5); glutaminase (EC 3.5.1.2). Genes: carA (Mic7113_0596, K9WAI1)
  hydrogencarbonate + L-glutamine + 2 ATP + H2O = carbamoyl phosphate + L-glutamate + 2 ADP + phosphate + 2 H(+) [RHEA:18633]
  L-glutamine + H2O = L-glutamate + NH4(+) [RHEA:15889]
Step 1 of 3: carbamoyl-phosphate synthase (glutamine-hydrolyzing) (EC 6.3.5.5); carbamoyl-phosphate synthase (ammonia) (EC 6.3.4.16). Genes: carB (Mic7113_3974, K9WH01)
  hydrogencarbonate + L-glutamine + 2 ATP + H2O = carbamoyl phosphate + L-glutamate + 2 ADP + phosphate + 2 H(+) [RHEA:18633]
  hydrogencarbonate + NH4(+) + 2 ATP = carbamoyl phosphate + 2 ADP + phosphate + 2 H(+) [RHEA:18029]
Step 2 of 3: aspartate carbamoyltransferase (EC 2.1.3.2). Genes: pyrB (Mic7113_5512, K9WLV0)
  carbamoyl phosphate + L-aspartate = N-carbamoyl-L-aspartate + phosphate + H(+) [RHEA:20013]
Step 3 of 3: dihydroorotase (EC 3.5.2.3). Genes: pyrC (Mic7113_5904, K9WMS9)
  (S)-dihydroorotate + H2O = N-carbamoyl-L-aspartate + H(+) [RHEA:24296]

Sub-pathway: orotate from (S)-dihydroorotate (quinone route)
Step 1 of 1: dihydroorotate dehydrogenase (quinone) (EC 1.3.5.2). Genes: pyrD (Mic7113_2833, K9WFQ8)
  (S)-dihydroorotate + a quinone = orotate + a quinol [RHEA:30187]

Sub-pathway: UMP from orotate
Step 1 of 2: orotate phosphoribosyltransferase (EC 2.4.2.10). Genes: pyrE (Mic7113_0185, K9W8I9)
  orotidine 5'-phosphate + diphosphate = orotate + 5-phospho-alpha-D-ribose 1-diphosphate [RHEA:10380]
Step 2 of 2: orotidine-5'-phosphate decarboxylase (EC 4.1.1.23). Genes: pyrF (Mic7113_2325, K9WCM7)
  orotidine 5'-phosphate + H(+) = UMP + CO2 [RHEA:11596]
Step 2 of 2: orotidine-5'-phosphate decarboxylase (EC 4.1.1.23); orotate phosphoribosyltransferase (EC 2.4.2.10). Genes: pyrE (Mic7113_0982, K9WAS6)
  orotidine 5'-phosphate + H(+) = UMP + CO2 [RHEA:11596]
  orotidine 5'-phosphate + diphosphate = orotate + 5-phospho-alpha-D-ribose 1-diphosphate [RHEA:10380]

Not placed at a step:
Other members. Genes: Mic7113_3075 (K9WH23)

Pathway: UMP biosynthesis via de novo pathway (pyrimidine metabolism) in Allocoleopsis franciscana PCC 7113.
